EMBL GEMs Microtetraspora malaysiensis NBRC 100735: Threonine and Lysine Metabolism
Organism: Microtetraspora malaysiensis NBRC 100735
13 reactions and 20 genes.
The model file names no subsystems; reactions are grouped by the subsystem or pathway that their identifiers have in BiGG, VMH, KEGG or MetaCyc, so a group may be only a fragment of its pathway.

1. Aspartate kinase (ASPK), EC 2.7.2.4
   L-Aspartate + ATP ⇌ 4-Phospho-L-aspartate + ADP  (cytosol)
   Genes: WP_067137667.1

2. Aspartate-semialdehyde dehydrogenase (ASAD), EC 1.2.1.11
   L-Aspartate 4-semialdehyde + NADP+ + Phosphate ⇌ 4-Phospho-L-aspartate + H+ + NADPH  (cytosol)
   Genes: WP_067137669.1

3. L-allo-threonine dehydrogenase (ATHRDHr), EC 1.1.1.381
   L-Allo-threonine + NADP+ ⇌ L-2-Amino-3-oxobutanoate + H+ + NADPH  (cytosol)
   Genes: WP_067143131.1

4. Homoserine dehydrogenase (NADPH) (HSDy), EC 1.1.1.3
   L-Homoserine + NADP+ ⇌ L-Aspartate 4-semialdehyde + H+ + NADPH  (cytosol)
   Genes: WP_067126061.1

5. Dihydrodipicolinate synthase (DHDPS)
   L-Aspartate 4-semialdehyde + Pyruvate → 2,3-Dihydrodipicolinate + H+ + 2 H2O  (cytosol)
   Genes: WP_067141854.1 or WP_084258881.1

6. Dihydrodipicolinate reductase (NADPH) (DHDPRy), EC 1.3.1.26
   2,3-Dihydrodipicolinate + H+ + NADPH → NADP+ + 2,3,4,5-Tetrahydrodipicolinate  (cytosol)
   Genes: WP_067132856.1

7. Tetrahydrodipicolinate succinylase (THDPS), EC 2.3.1.117
   H2O + Succinyl-CoA + 2,3,4,5-Tetrahydrodipicolinate → CoA + N-Succinyl-2-L-amino-6-oxoheptanedioate  (cytosol)
   Genes: WP_067141214.1

8. Succinyldiaminopimelate transaminase (SDPTA), EC 2.6.1.17
   2-Oxoglutarate + N-Succinyl-LL-2,6-diaminoheptanedioate ⇌ L-Glutamate + N-Succinyl-2-L-amino-6-oxoheptanedioate  (cytosol)
   Genes: WP_067142185.1 or WP_084258800.1

9. Homoserine kinase (HSK), EC 2.7.1.39
   ATP + L-Homoserine → ADP + H+ + O-Phospho-L-homoserine  (cytosol)
   Genes: WP_067125094.1

10. Threonine synthase (THRS), EC 4.2.3.1
   H2O + O-Phospho-L-homoserine → Phosphate + L-Threonine  (cytosol)
   Genes: WP_067125096.1 or WP_067139863.1

11. Succinyl-diaminopimelate desuccinylase (SDPDS), EC 3.5.1.18
   H2O + N-Succinyl-LL-2,6-diaminoheptanedioate → LL-2,6-Diaminoheptanedioate + Succinate  (cytosol)
   Genes: WP_067132054.1 or WP_067133447.1 or WP_067142179.1 or WP_067144143.1

12. Diaminopimelate epimerase (DAPE), EC 5.1.1.7
   LL-2,6-Diaminoheptanedioate ⇌ Meso-2,6-Diaminoheptanedioate  (cytosol)
   Genes: WP_067132665.1

13. Diaminopimelate decarboxylase (DAPDC), EC 4.1.1.20
   Meso-2,6-Diaminoheptanedioate + H+ → CO2 + L-Lysine  (cytosol)
   Genes: WP_067125124.1 or WP_084259722.1

Genes: WP_067137669.1, WP_067137667.1, WP_067143131.1, WP_067125124.1, WP_084259722.1, WP_067132665.1, WP_067132856.1, WP_067141854.1, WP_084258881.1, WP_067126061.1, WP_067125094.1, WP_067132054.1, WP_067133447.1, WP_067142179.1, WP_067144143.1, WP_067142185.1, WP_084258800.1, WP_067141214.1, WP_067125096.1, WP_067139863.1